Organism: [Bacillus] enclensis. Proteins placed by automatic annotation (unreviewed entries).

Other members. Genes: GA0061094_1494 (A0A1C4AFB1)

Pathway: acetoin degradation (ketone degradation) in [Bacillus] enclensis.
